Vitamins and Cofactor Biosynthesis in Nocardia brevicatena NBRC 12119
Subsystem of EMBL GEMs Nocardia brevicatena NBRC 12119, a genome-scale metabolic model of Nocardia brevicatena NBRC 12119. It holds 6 reactions and 4 genes.
The model file names no subsystems; reactions are grouped by the subsystem or pathway that their identifiers have in BiGG, VMH, KEGG or MetaCyc, so a group may be only a fragment of its pathway.

reaction | equation | compartment | EC | gene rule | PMID
ACPS: Acyl Carrier Protein Synthase | CoA + H2O → 2 H+ + Pantetheine 4'-phosphate + Adenosine 3',5'-bisphosphate | cytosol | 3.6.1.- | WP_040832962.1 | -
HMPK2: Hydroxymethylpyrimidine kinase (CTP) | 4-Amino-5-hydroxymethyl-2-methylpyrimidine + CTP → 4-Amino-2-methyl-5-phosphomethylpyrimidine + CDP + H+ | cytosol | - | WP_040838695.1 | -
HMPK3: Hydroxymethylpyrimidine kinase (UTP) | 4-Amino-5-hydroxymethyl-2-methylpyrimidine + UTP → 4-Amino-2-methyl-5-phosphomethylpyrimidine + H+ + UDP | cytosol | - | WP_040838695.1 | -
HMPK4: Hydroxymethylpyrimidine kinase (GTP) | 4-Amino-5-hydroxymethyl-2-methylpyrimidine + GTP → 4-Amino-2-methyl-5-phosphomethylpyrimidine + GDP + H+ | cytosol | - | WP_040838695.1 | -
MECDPDH4: 2C-methyl-D-erythritol 2,4 cyclodiphosphate dehydratase | 2-C-methyl-D-erythritol 2,4-cyclodiphosphate + H+ + Ferredoxin (reduced form 4:2) → 1-hydroxy-2-methyl-2-(E)-butenyl 4-diphosphate + H2O + Ferredoxin (oxidized form 4:2) | cytosol | - | WP_040836761.1 | -
PPNCL: Phosphopantothenate-cysteine ligase | D-4'-Phosphopantothenate + CTP + L-Cysteine → N-((R)-4-Phosphopantothenoyl)-L-cysteine + CDP + H+ + Phosphate | cytosol | 6.3.2.5 | WP_051162565.1 | -

Genes: WP_040832962.1, WP_040838695.1, WP_040836761.1, WP_051162565.1